CTP biosynthesis via de novo pathway in Zeimonas arvi

Class: Pyrimidine metabolism. Proteins placed by automatic annotation (unreviewed entries).

Sub-pathway: UDP from UMP (UMPK route)
Step 1 of 1: UMP kinase (EC 2.7.4.22). Genes: pyrH (FHP08_05965, A0A5C8P1L0)
  UMP + ATP = UDP + ADP [RHEA:24400]

Sub-pathway: CTP from UDP
Step 2 of 2: CTP synthase (glutamine hydrolyzing) (EC 6.3.4.2). Genes: pyrG (FHP08_17535, A0A5C8NNH1)
  UTP + L-glutamine + ATP + H2O = CTP + L-glutamate + ADP + phosphate + 2 H(+) [RHEA:26426]
  L-glutamine + H2O = L-glutamate + NH4(+) [RHEA:15889]
  UTP + NH4(+) + ATP = CTP + ADP + phosphate + 2 H(+) [RHEA:16597]
